Polypeptide chain elongation in Pediococcus argentinicus

Class: Protein biosynthesis. Proteins placed by automatic annotation (unreviewed entries).

Other members. Genes: efp (IV88_GL000415, A0A0R2NHC9), efp (IV88_GL001246, A0A0R2NRZ9)
